Organism: Glycine max
Source: MapMan bin assignment (MapMan store resource 533)

Component NQO1/51kDa (2):
LOC100777389, LOC100810522

Component NQO2/24kDa (2):
LOC100306106, LOC100786050

Component NQO3/75kDa (2):
- LOC100776683 (NADH dehydrogenase [ubiquinone] iron-sulfur protein 1, mitochondrial)
- LOC100802040 (NADH dehydrogenase [ubiquinone] iron-sulfur protein 1, mitochondrial)

MapMan bin: Cellular respiration > oxidative phosphorylation > NADH dehydrogenase complex > module N (electron input)
Identifier: 2.4.1.1
Parent bin: Cellular respiration > oxidative phosphorylation > NADH dehydrogenase complex
Child terms with annotated genes: Cellular respiration > oxidative phosphorylation > NADH dehydrogenase complex > module N (electron input) > component NQO1/51kDa (2); Cellular respiration > oxidative phosphorylation > NADH dehydrogenase complex > module N (electron input) > component NQO2/24kDa (2); Cellular respiration > oxidative phosphorylation > NADH dehydrogenase complex > module N (electron input) > component NQO3/75kDa (2)
